Glycerophospholipid metabolism in Spiribacter salilacus

Class: Membrane lipid metabolism. Proteins placed by automatic annotation (unreviewed entries).

Member: glycerol-3-phosphate dehydrogenase [NAD(P)(+)] (EC 1.1.1.94); glycerol-3-phosphate dehydrogenase (NAD(+)) (EC 1.1.1.8). Genes: gpsA (GH984_06695, A0A6N7QQW6)
  sn-glycerol 3-phosphate + NAD(+) = dihydroxyacetone phosphate + NADH + H(+) [RHEA:11092]
  sn-glycerol 3-phosphate + NADP(+) = dihydroxyacetone phosphate + NADPH + H(+) [RHEA:11096]
